Thiamine metabolism - Sulfurospirillum halorespirans
KEGG pathway shal00730
Organism: Sulfurospirillum halorespirans (Prokaryotes > Bacteria > Campylobacterota > Sulfurospirillum)
Derived from the reference map by orthology, which does not show that the pathway is active here.
Class: Metabolism > Metabolism of cofactors and vitamins

[Thiamine salvage pathway, HMP/HET => TMP (module M00899, complete in this genome)]
Step 1: 5-(2-Hydroxyethyl)-4-methylthiazole => 4-Methyl-5-(2-phosphooxyethyl)thiazole. ATP + 5-(2-Hydroxyethyl)-4-methylthiazole <=> ADP + 4-Methyl-5-(2-phosphooxyethyl)thiazole (R04448, EC 2.7.1.50). Catalysed by hydroxyethylthiazole kinase: SHALO_1327.
Step 2: New starting compound: 4-Amino-5-hydroxymethyl-2-methylpyrimidine => 4-Amino-2-methyl-5-(phosphooxymethyl)pyrimidine. ATP + 4-Amino-5-hydroxymethyl-2-methylpyrimidine <=> ADP + 4-Amino-2-methyl-5-(phosphooxymethyl)pyrimidine (R03471, EC 2.7.1.49). Catalysed by hydroxymethylpyrimidine/phosphomethylpyrimidine kinase: SHALO_1325.
Step 3: 4-Amino-2-methyl-5-(phosphooxymethyl)pyrimidine => 4-Amino-5-hydroxymethyl-2-methylpyrimidine diphosphate. ATP + 4-Amino-2-methyl-5-(phosphooxymethyl)pyrimidine <=> ADP + 4-Amino-5-hydroxymethyl-2-methylpyrimidine diphosphate (R04509, EC 2.7.4.7). Catalysed by hydroxymethylpyrimidine/phosphomethylpyrimidine kinase: SHALO_1325.
Step 4: 4-Amino-5-hydroxymethyl-2-methylpyrimidine diphosphate + 4-Methyl-5-(2-phosphooxyethyl)thiazole => Thiamin monophosphate. 4-Amino-5-hydroxymethyl-2-methylpyrimidine diphosphate + 4-Methyl-5-(2-phosphooxyethyl)thiazole <=> Diphosphate + Thiamin monophosphate (R03223, EC 2.5.1.3). Catalysed by thiamine-phosphate pyrophosphorylase: SHALO_1072, SHALO_1376.

[Thiamine biosynthesis, prokaryotes, AIR (+ DXP/tyrosine) => TMP/TPP (module M00127, partly present)]
Step 1: Sulfur-carrier protein => Adenylyl-[sulfur-carrier protein]. Reaction R07459. No gene is listed for this step.
Step 2: Adenylyl-[sulfur-carrier protein] => Thiocarboxy-[sulfur-carrier protein]. Reaction R07461. No gene is listed for this step.
Step 3: New starting compound: L-Tyrosine => Iminoglycine. Reaction R10246. No gene is listed for this step.
Step 4: 1-Deoxy-D-xylulose 5-phosphate + Iminoglycine + Thiocarboxy-[sulfur-carrier protein] => 2-[(2R,5Z)-2-Carboxy-4-methylthiazol-5(2H)-ylidene]ethyl phosphate. 1-Deoxy-D-xylulose 5-phosphate + Iminoglycine + Thiocarboxy-[sulfur-carrier protein] <=> 2-[(2R,5Z)-2-Carboxy-4-methylthiazol-5(2H)-ylidene]ethyl phosphate + Sulfur-carrier protein + 2 H2O (R10247, EC 2.8.1.10). Catalysed by thiazole synthase: SHALO_2784.
Step 5: 2-[(2R,5Z)-2-Carboxy-4-methylthiazol-5(2H)-ylidene]ethyl phosphate => 2-(2-Carboxy-4-methylthiazol-5-yl)ethyl phosphate. Reaction R09977. No gene is listed for this step.
Step 6: New starting compound: Aminoimidazole ribotide => 4-Amino-2-methyl-5-(phosphooxymethyl)pyrimidine. Aminoimidazole ribotide + S-Adenosyl-L-methionine <=> 4-Amino-2-methyl-5-(phosphooxymethyl)pyrimidine + 5'-Deoxyadenosine + L-Methionine + Formate + CO (R03472, EC 4.1.99.17). Catalysed by phosphomethylpyrimidine synthase: SHALO_0716.
Step 7: 4-Amino-2-methyl-5-(phosphooxymethyl)pyrimidine => 4-Amino-5-hydroxymethyl-2-methylpyrimidine diphosphate. Reaction R04509 (SHALO_1325), as in step 3 of module M00899.
Step 8: 4-Amino-5-hydroxymethyl-2-methylpyrimidine diphosphate + 2-(2-Carboxy-4-methylthiazol-5-yl)ethyl phosphate => Thiamin monophosphate. 4-Amino-5-hydroxymethyl-2-methylpyrimidine diphosphate + 2-(2-Carboxy-4-methylthiazol-5-yl)ethyl phosphate <=> Thiamin monophosphate + Diphosphate + CO2 (R10712, EC 2.5.1.3). Catalysed by thiamine-phosphate pyrophosphorylase: SHALO_1072, SHALO_1376.
Step 9: Thiamin monophosphate => Thiamin diphosphate. ATP + Thiamin monophosphate <=> ADP + Thiamin diphosphate (R00617, EC 2.7.4.16). Catalysed by thiamine-monophosphate kinase: SHALO_1318.

[Further reactions]
  Thiamin diphosphate => Thiamin triphosphate. Thiamin diphosphate + ADP <=> Thiamin triphosphate + AMP (R11319, EC 2.7.4.3). Catalysed by adenylate kinase: SHALO_0856.
  D-Glyceraldehyde 3-phosphate + Pyruvate => 1-Deoxy-D-xylulose 5-phosphate. Pyruvate + D-Glyceraldehyde 3-phosphate <=> 1-Deoxy-D-xylulose 5-phosphate + CO2 (R05636, EC 2.2.1.7). Catalysed by 1-deoxy-D-xylulose-5-phosphate synthase: SHALO_0265.
  [Enzyme]-cysteine + L-Cysteine => [Enzyme]-S-sulfanylcysteine. [Enzyme]-cysteine + L-Cysteine <=> [Enzyme]-S-sulfanylcysteine + L-Alanine (R07460, EC 2.8.1.7). Catalysed by cysteine desulfurase: SHALO_2774.

[Modules complete in this genome]
  Thiamine salvage pathway, HMP/HET => TMP (M00899)
